# RNA processing > organelle machinery > pre-mRNA splicing > plastidial RNA splicing > splicing factor (OTP70)

Organism: Brachypodium distachyon
Source: MapMan bin assignment (PLAZA 5.0)

Genes assigned to this bin (1):
- LOC100824336 (pentatricopeptide repeat-containing protein At4g25270, chloroplastic)

Identifier: 16.11.4.1.5
Parent bin: RNA processing > organelle machinery > pre-mRNA splicing > plastidial RNA splicing
